EMBL GEMs Tistrella mobilis KA081020 065: Transport
Organism: Tistrella mobilis KA081020 065
75 reactions and 114 genes.
The model file names no subsystems; reactions are grouped by the subsystem or pathway that their identifiers have in BiGG, VMH, KEGG or MetaCyc, so a group may be only a fragment of its pathway.

1. 2 Phosphoglycolate transport inout via proton symport
   H+ [extracellular space] + 2-Phosphoglycolate [extracellular space] ⇌ 2-Phosphoglycolate [cytosol] + H+ [cytosol]

2. 3  CMP transport in via proton symport
   3'-cmp [extracellular space] + H+ [extracellular space] ⇌ H+ [cytosol] + 3'-cmp [cytosol]

3. 4-hydroxy-L-threonine transport
   4-Hydroxy-L-threonine [extracellular space] ⇌ 4-Hydroxy-L-threonine [periplasm]
   Genes: WP_014746076.1

4. L-alanine transport via ABC system
   ATP [cytosol] + H2O [cytosol] + L-Alanine [extracellular space] → ADP [cytosol] + L-Alanine [cytosol] + H+ [cytosol] + Phosphate [cytosol]
   Genes: (K6J18_RS01480 and WP_014745653.1 and WP_014746577.1 and WP_014746607.1 and K6J18_RS19515) or (WP_014745563.1 and K6J18_RS07810 and WP_014746610.1 and WP_014748368.1 and WP_041604809.1)

5. L-arabinose transport via proton symport
   L-Arabinose [extracellular space] + H+ [extracellular space] ⇌ L-Arabinose [cytosol] + H+ [cytosol]
   Genes: WP_014746070.1

6. Butanesulfonate transport via ABC system
   ATP [cytosol] + H2O [cytosol] + Butanesulfonate [extracellular space] → ADP [cytosol] + H+ [cytosol] + Phosphate [cytosol] + Butanesulfonate [cytosol]
   Genes: WP_014746245.1 and WP_014746246.1 and WP_014752914.1

7. Cadminum transport out via antiport
   Cadmium [cytosol] + H+ [extracellular space] + Potassium [extracellular space] → H+ [cytosol] + Potassium [cytosol] + Cadmium [extracellular space]

8. Choline transport via ABC system
   ATP [cytosol] + H2O [cytosol] + Choline [extracellular space] → ADP [cytosol] + Choline [cytosol] + H+ [cytosol] + Phosphate [cytosol]
   Genes: WP_014743540.1 and WP_014745180.1 and WP_014745182.1 and WP_014745183.1

9. Choline sulfate transport in via ABC system
   ATP [cytosol] + H2O [cytosol] + Choline sulfate [extracellular space] → ADP [cytosol] + H+ [cytosol] + Phosphate [cytosol] + Choline sulfate [cytosol]

10. Citrate transport in via Ni complex
   Citrate [extracellular space] + H+ [extracellular space] + Nickel [extracellular space] → Citrate [cytosol] + H+ [cytosol] + Nickel [cytosol]

11. Chromate transport out via proton antiport
   H+ [extracellular space] + Chromate [cytosol] → H+ [cytosol] + Chromate [extracellular space]
   Genes: WP_003107233.1

12. Copper export via ATPase, EC 3.6.3.4
   ATP [cytosol] + Cu2+ [cytosol] + H2O [cytosol] → ADP [cytosol] + H+ [cytosol] + Phosphate [cytosol] + Cu2+ [extracellular space]
   Genes: WP_008063308.1 or WP_041604928.1

13. Diacetyl transport out via proton antiport
   H+ [extracellular space] + Diacetyl [cytosol] → H+ [cytosol] + Diacetyl [extracellular space]

14. D-alanine transport via proton symport
   D-Alanine [extracellular space] + H+ [extracellular space] ⇌ D-Alanine [cytosol] + H+ [cytosol]
   Genes: WP_014746661.1

15. Dextrin transport in via proton symport
   H+ [extracellular space] + Dextrin [extracellular space] → H+ [cytosol] + Dextrin [cytosol]

16. Dihydroxyacetone transport via facilitated diffusion
   Dihydroxyacetone [extracellular space] ⇌ Dihydroxyacetone [cytosol]

17. Dipeptide transport via ABC system  cgly
   ATP [cytosol] + H2O [cytosol] + Cys-Gly [extracellular space] → ADP [cytosol] + Cys-Gly [cytosol] + H+ [cytosol] + Phosphate [cytosol]
   Genes: WP_014743814.1 and WP_014744550.1 and WP_014747107.1 and WP_014748052.1

18. 1-deoxy-d-xyluose transport
   1-deoxy-D-xylulose [extracellular space] ⇌ 1-deoxy-D-xylulose [periplasm]
   Genes: WP_014746076.1

19. Ethanesulfonate transport via ABC system
   ATP [cytosol] + H2O [cytosol] + Ethanesulfonate [extracellular space] → ADP [cytosol] + H+ [cytosol] + Phosphate [cytosol] + Ethanesulfonate [cytosol]
   Genes: WP_014746245.1 and WP_014746246.1 and WP_014752914.1

20. Iron (II) transport via ABC system
   ATP [cytosol] + H2O [cytosol] + Fe2+ [extracellular space] → ADP [cytosol] + Fe2+ [cytosol] + H+ [cytosol] + Phosphate [cytosol]
   Genes: WP_014746482.1 or (WP_014745032.1 and WP_014752797.1) or (WP_014745052.1 and WP_014753110.1 and WP_014753111.1)

21. Iron (III) transport via ABC system, EC 3.6.3.30
   ATP [cytosol] + H2O [cytosol] + Fe3+ [extracellular space] → ADP [cytosol] + Fe3+ [cytosol] + H+ [cytosol] + Phosphate [cytosol]
   Genes: WP_014745032.1 and WP_014752797.1

22. Iron  III  dicitrate transport via ABC system
   ATP [cytosol] + H2O [cytosol] + 2 Citrate [extracellular space] + Fe3+ [extracellular space] → ADP [cytosol] + 2 Citrate [cytosol] + Fe3+ [cytosol] + H+ [cytosol] + Phosphate [cytosol]
   Genes: WP_014747278.1

23. D-fructose transport via PEP:Pyr PTS
   Phosphoenolpyruvate [cytosol] + D-Fructose [extracellular space] → D-Fructose 1-phosphate [cytosol] + Pyruvate [cytosol]
   Genes: ptsN or (WP_014743939.1 and WP_014743941.1) or (WP_014743690.1 and ptsN and WP_014743895.1) or (WP_014743690.1 and WP_014743895.1 and WP_014743941.1)

24. D-galactonate transport via proton symport, reversible
   D-Galactonate [extracellular space] + H+ [extracellular space] ⇌ D-Galactonate [cytosol] + H+ [cytosol]

25. D-glucose transport via ABC system, EC 3.6.3.17
   ATP [cytosol] + H2O [cytosol] + D-Glucose [extracellular space] → ADP [cytosol] + D-Glucose [cytosol] + H+ [cytosol] + Phosphate [cytosol]
   Genes: WP_014748121.1 and WP_014753132.1 and WP_081599095.1

26. D-gluconate transport via proton symport, reversible
   D-Gluconate [extracellular space] + H+ [extracellular space] ⇌ D-Gluconate [cytosol] + H+ [cytosol]

27. L-glutamate transport via ABC system, EC 3.6.3.21
   ATP [cytosol] + H2O [cytosol] + L-Glutamate [extracellular space] → ADP [cytosol] + L-Glutamate [cytosol] + H+ [cytosol] + Phosphate [cytosol]
   Genes: WP_014746378.1 and WP_014748586.1

28. Glycine transport via ABC system
   ATP [cytosol] + H2O [cytosol] + Glycine [periplasm] → ADP [cytosol] + Glycine [cytosol] + H+ [cytosol] + Phosphate [cytosol]
   Genes: (WP_014746027.1 and WP_014746028.1 and WP_014746029.1 and WP_051045512.1) or (WP_014748348.1 and WP_014748349.1 and WP_014748350.1 and WP_014748351.1 and WP_014748360.1)

29. Glycine betaine transport via ABC system
   ATP [cytosol] + H2O [cytosol] + Glycine betaine [extracellular space] → ADP [cytosol] + Glycine betaine [cytosol] + H+ [cytosol] + Phosphate [cytosol]
   Genes: (WP_014744386.1 and K6J18_RS07155 and WP_014746466.1) or (WP_014743540.1 and WP_014745180.1 and WP_014745182.1 and WP_014745183.1)

30. Glycine betaine transport via proton symport, reversible
   Glycine betaine [extracellular space] + H+ [extracellular space] ⇌ Glycine betaine [cytosol] + H+ [cytosol]

31. Sn-Glycerol 3-phosphate transport via ABC system, EC 3.6.3.20
   ATP [cytosol] + H2O [cytosol] + Glycerol 3-phosphate [extracellular space] → ADP [cytosol] + Glycerol 3-phosphate [cytosol] + H+ [cytosol] + Phosphate [cytosol]
   Genes: (WP_014744835.1 and WP_014744836.1 and WP_014744837.1) or (WP_014746818.1 and WP_014746819.1 and WP_014746820.1 and WP_014746821.1)

32. Hexadecanoate transport via proton symport
   H+ [periplasm] + Hexadecanoate (n-C16:0) [periplasm] → H+ [cytosol] + Hexadecanoate (n-C16:0) [cytosol]
   Genes: WP_014743932.1 or WP_081598909.1

33. Hexanesulfonate transport via ABC system
   ATP [cytosol] + H2O [cytosol] + Hexanesulfonate [extracellular space] → ADP [cytosol] + H+ [cytosol] + Phosphate [cytosol] + Hexanesulfonate [cytosol]
   Genes: WP_014746245.1 and WP_014746246.1 and WP_014752914.1

34. Mercury transport
   Hg2+ [extracellular space] ⇌ Hg2+ [cytosol]
   Genes: WP_014745271.1

35. L-histidine transport via ABC system, EC 3.6.3.21
   ATP [cytosol] + H2O [cytosol] + L-Histidine [extracellular space] → ADP [cytosol] + H+ [cytosol] + L-Histidine [cytosol] + Phosphate [cytosol]

36. L-isoleucine transport via ABC system
   ATP [cytosol] + H2O [cytosol] + L-Isoleucine [extracellular space] → ADP [cytosol] + H+ [cytosol] + L-Isoleucine [cytosol] + Phosphate [cytosol]
   Genes: (K6J18_RS01480 and WP_014745653.1 and WP_014746577.1 and WP_014746607.1 and K6J18_RS19515) or (WP_014745563.1 and K6J18_RS07810 and WP_014746610.1 and WP_014748368.1 and WP_041604809.1)

37. Inositol transport in via proton symport
   H+ [extracellular space] + Myo-Inositol [extracellular space] ⇌ H+ [cytosol] + Myo-Inositol [cytosol]

38. Isethionate transport via ABC system
   ATP [cytosol] + H2O [cytosol] + Isethionate [extracellular space] → ADP [cytosol] + H+ [cytosol] + Phosphate [cytosol] + Isethionate [cytosol]
   Genes: WP_014746245.1 and WP_014746246.1 and WP_014752914.1

39. L-leucine transport via ABC system
   ATP [cytosol] + H2O [cytosol] + L-Leucine [extracellular space] → ADP [cytosol] + H+ [cytosol] + L-Leucine [cytosol] + Phosphate [cytosol]
   Genes: (K6J18_RS01480 and WP_014745653.1 and WP_014746577.1 and WP_014746607.1 and K6J18_RS19515) or (WP_014745563.1 and K6J18_RS07810 and WP_014746610.1 and WP_014748368.1 and WP_041604809.1)

40. L LACt3
   L-Lactate [cytosol] + H+ [extracellular space] → H+ [cytosol] + L-Lactate [extracellular space]
   Genes: WP_014748352.1

41. L lysine transport out via proton antiport reversible
   L-Lysine [cytosol] + H+ [extracellular space] → H+ [cytosol] + L-Lysine [extracellular space]
   Genes: WP_014748429.1

42. Maltose transport via ABC system, EC 3.6.3.19
   ATP [cytosol] + H2O [cytosol] + Maltose [extracellular space] → ADP [cytosol] + H+ [cytosol] + Maltose [cytosol] + Phosphate [cytosol]
   Genes: WP_014748121.1 and WP_014753132.1 and WP_081599095.1

43. MALTHPabc
   ATP [cytosol] + H2O [cytosol] + Maltoheptaose [extracellular space] → ADP [cytosol] + H+ [cytosol] + Maltoheptaose [cytosol] + Phosphate [cytosol]
   Genes: WP_014748121.1 and WP_014753132.1 and WP_081599095.1

44. Malate transport via diffusion (periplasm to cytosol)
   H+ [periplasm] + L-Malate [periplasm] ⇌ H+ [cytosol] + L-Malate [cytosol]

45. MAN6P transport inout via proton symport
   H+ [extracellular space] + D-Mannose 6-phosphate [extracellular space] ⇌ H+ [cytosol] + D-Mannose 6-phosphate [cytosol]

46. L-methionine transport via ABC system
   ATP [cytosol] + H2O [cytosol] + L-Methionine [extracellular space] → ADP [cytosol] + H+ [cytosol] + L-Methionine [cytosol] + Phosphate [cytosol]
   Genes: WP_014744533.1 and WP_014748558.1 and WP_014748559.1

47. Magnesium transport in/out via permease (no H+)
   Magnesium [extracellular space] → Magnesium [cytosol]
   Genes: mgtE

48. Methanesulfonate transport via ABC system
   ATP [cytosol] + H2O [cytosol] + Methanesulfonate [extracellular space] → ADP [cytosol] + H+ [cytosol] + Methanesulfonate [cytosol] + Phosphate [cytosol]
   Genes: WP_014746245.1 and WP_014746246.1 and WP_014752914.1

49. Ammonia ireversible transport (periplasm)
   H+ [periplasm] + Ammonium [periplasm] → H+ [cytosol] + Ammonium [cytosol]
   Genes: WP_014746654.1

50. O-antigen unit (O5) translocase
   H+ [periplasm] + Undecaprenyl diphosphate galactose-rhamnose-mannose-abequose-acetyl [cytosol] → H+ [cytosol] + Undecaprenyl diphosphate galactose-rhamnose-mannose-abequose-acetyl [periplasm]

51. O-antigen unit (O5) translocase
   Undecaprenyl diphosphate galactose-rhamnose-mannose-abequose-acetyl [periplasm] → Undecaprenyl diphosphate galactose-rhamnose-mannose-abequose-acetyl [extracellular space]

52. Octadecanoate transport via proton symport
   H+ [periplasm] + Octadecanoate (n-C18:0) [periplasm] → H+ [cytosol] + Octadecanoate (n-C18:0) [cytosol]
   Genes: WP_014744341.1

53. Octadecenoate transport via proton symport
   H+ [periplasm] + Octadecenoate (n-C18:1) [periplasm] → H+ [cytosol] + Octadecenoate (n-C18:1) [cytosol]
   Genes: WP_014744341.1

54. Pdima translocase
   Phthiocerol dimycocerosate A (Mtb) [cytosol] → Phthiocerol dimycocerosate A (Mtb) [extracellular space]

55. Phosphate transport via ABC system, EC 3.6.3.27
   ATP [cytosol] + H2O [cytosol] + Phosphate [extracellular space] → ADP [cytosol] + H+ [cytosol] + 2 Phosphate [cytosol]
   Genes: WP_014747023.1 or (WP_014753104.1 and WP_014753105.1 and WP_014753106.1 and WP_014753107.1)

56. Phosphate transport in/out via three Na+ symporter
   3 Sodium [extracellular space] + Phosphate [extracellular space] → 3 Sodium [cytosol] + Phosphate [cytosol]
   Genes: WP_014748024.1

57. L-proline transport via ABC system
   ATP [cytosol] + H2O [cytosol] + L-Proline [extracellular space] → ADP [cytosol] + H+ [cytosol] + Phosphate [cytosol] + L-Proline [cytosol]
   Genes: (WP_014744386.1 and K6J18_RS07155 and WP_014746466.1) or (K6J18_RS07155 and WP_014744388.1 and WP_014746468.1)

58. Putrescine transport via ABC system, EC 3.6.3.31
   ATP [cytosol] + H2O [cytosol] + Putrescine [extracellular space] → ADP [cytosol] + H+ [cytosol] + Phosphate [cytosol] + Putrescine [cytosol]
   Genes: (WP_014743806.1 and WP_014743807.1 and WP_014743808.1 and WP_014743809.1) or (WP_014746049.1 and WP_014746050.1 and WP_014746051.1 and WP_086015169.1)

59. D-ribose transport via ABC system, EC 3.6.3.17
   ATP [cytosol] + H2O [cytosol] + D-Ribose [extracellular space] → ADP [cytosol] + H+ [cytosol] + Phosphate [cytosol] + D-Ribose [cytosol]
   Genes: (WP_014748121.1 and WP_014753132.1 and WP_081599095.1) or (WP_014747325.1 and WP_014747327.1 and ytfQ and WP_086015177.1)

60. L-serine transport via ABC system (periplasm)
   ATP [cytosol] + H2O [cytosol] + L-Serine [periplasm] → ADP [cytosol] + H+ [cytosol] + Phosphate [cytosol] + L-Serine [cytosol]
   Genes: WP_014748348.1 and WP_014748349.1 and WP_014748350.1 and WP_014748351.1 and WP_014748360.1

61. Sulfate transport in via proton symport
   H+ [extracellular space] + Sulfate [extracellular space] → H+ [cytosol] + Sulfate [cytosol]
   Genes: WP_014744782.1 or WP_014747287.1 or WP_014752793.1 or WP_081598827.1

62. Spermidine transport via ABC system, EC 3.6.3.31
   ATP [cytosol] + H2O [cytosol] + Spermidine [extracellular space] → ADP [cytosol] + H+ [cytosol] + Phosphate [cytosol] + Spermidine [cytosol]
   Genes: WP_014746049.1 and WP_014746050.1 and WP_014746051.1 and WP_086015169.1

63. Sulfur diffusion
   Sulfur [extracellular space] ⇌ Sulfur [cytosol]
   Genes: none (spontaneous)

64. Sucrose transport via PEP:Pyr PTS
   Phosphoenolpyruvate [cytosol] + Sucrose [extracellular space] → Pyruvate [cytosol] + Sucrose 6-phosphate [cytosol]

65. Sulfoacetate transport via ABC system
   ATP [cytosol] + H2O [cytosol] + Sulfoacetate [extracellular space] → ADP [cytosol] + H+ [cytosol] + Phosphate [cytosol] + Sulfoacetate [cytosol]
   Genes: WP_014746245.1 and WP_014746246.1 and WP_014752914.1

66. Sulfate transport via ABC system, EC 3.6.3.25
   ATP [cytosol] + H2O [cytosol] + Sulfate [extracellular space] → ADP [cytosol] + H+ [cytosol] + Phosphate [cytosol] + Sulfate [cytosol]
   Genes: WP_014744782.1 or (WP_014745078.1 and WP_014745079.1 and WP_014745080.1 and WP_014746359.1)

67. Taurine transport via ABC system, EC 3.6.3.36
   ATP [cytosol] + H2O [cytosol] + Taurine [extracellular space] → ADP [cytosol] + H+ [cytosol] + Phosphate [cytosol] + Taurine [cytosol]
   Genes: WP_014746245.1 and WP_014746246.1 and WP_014752914.1

68. Thymine transport inout via proton symport
   H+ [extracellular space] + Thymine [extracellular space] ⇌ H+ [cytosol] + Thymine [cytosol]

69. Trehalose  transport via ABC system
   ATP [cytosol] + H2O [cytosol] + Trehalose [extracellular space] → ADP [cytosol] + H+ [cytosol] + Phosphate [cytosol] + Trehalose [cytosol]
   Genes: WP_014748121.1 and WP_014753132.1 and WP_081599095.1

70. Thiosulfate transport via ABC system, EC 3.6.3.25
   ATP [cytosol] + H2O [cytosol] + Thiosulfate [extracellular space] → ADP [cytosol] + H+ [cytosol] + Phosphate [cytosol] + Thiosulfate [cytosol]
   Genes: WP_014744782.1 or (WP_014744224.1 and WP_014745078.1 and WP_014745079.1 and WP_014746359.1) or (WP_014745078.1 and WP_014745079.1 and WP_014745080.1 and WP_014746359.1)

71. Urate permease
   H+ [extracellular space] + Urate [extracellular space] ⇌ H+ [cytosol] + Urate [cytosol]

72. L-valine transport via ABC system
   ATP [cytosol] + H2O [cytosol] + L-Valine [extracellular space] → ADP [cytosol] + H+ [cytosol] + Phosphate [cytosol] + L-Valine [cytosol]
   Genes: (K6J18_RS01480 and WP_014745653.1 and WP_014746577.1 and WP_014746607.1 and K6J18_RS19515) or (WP_014745563.1 and K6J18_RS07810 and WP_014746610.1 and WP_014748368.1 and WP_041604809.1)

73. Xanthine transport in via proton symport
   H+ [extracellular space] + Xanthine [extracellular space] → H+ [cytosol] + Xanthine [cytosol]
   Genes: WP_014744960.1

74. D-xylose transport via ABC system
   ATP [cytosol] + H2O [cytosol] + D-Xylose [extracellular space] → ADP [cytosol] + H+ [cytosol] + Phosphate [cytosol] + D-Xylose [cytosol]
   Genes: (WP_014744665.1 and WP_014744807.1 and WP_014744809.1) or (WP_014747336.1 and WP_014747337.1 and WP_014747338.1) or (WP_014748121.1 and WP_014753132.1 and WP_081599095.1) or (WP_014745541.1 and K6J18_RS07925 and WP_014745543.1 and WP_014748052.1 and WP_014753254.1)

75. Oligo-xylan ABC transport
   ATP [cytosol] + H2O [cytosol] + Xylan (4 backbone units, 1 glcur side chain) [extracellular space] → ADP [cytosol] + H+ [cytosol] + Phosphate [cytosol] + Xylan (4 backbone units, 1 glcur side chain) [cytosol]
   Genes: WP_014745541.1 and K6J18_RS07925 and WP_014745543.1 and WP_014748052.1 and WP_014753254.1

Genes: WP_014746076.1, K6J18_RS01480, WP_014745653.1, WP_014746577.1, WP_014746607.1, K6J18_RS19515, WP_014745563.1, K6J18_RS07810, WP_014746610.1, WP_014748368.1, WP_041604809.1, WP_014746070.1, WP_014746245.1, WP_014746246.1, WP_014752914.1, WP_014743540.1, WP_014745180.1, WP_014745182.1, WP_014745183.1, WP_003107233.1, WP_008063308.1, WP_041604928.1, WP_014746661.1, WP_014743814.1, WP_014744550.1, WP_014747107.1, WP_014748052.1, WP_014746482.1, WP_014745032.1, WP_014752797.1, WP_014745052.1, WP_014753110.1, WP_014753111.1, WP_014747278.1, ptsN, WP_014743939.1, WP_014743941.1, WP_014743690.1, WP_014743895.1, WP_014748121.1, WP_014753132.1, WP_081599095.1, WP_014746378.1, WP_014748586.1, WP_014746027.1, WP_014746028.1, WP_014746029.1, WP_051045512.1, WP_014748348.1, WP_014748349.1, WP_014748350.1, WP_014748351.1, WP_014748360.1, WP_014744386.1, K6J18_RS07155, WP_014746466.1, WP_014744835.1, WP_014744836.1, WP_014744837.1, WP_014746818.1, WP_014746819.1, WP_014746820.1, WP_014746821.1, WP_014743932.1, WP_081598909.1, WP_014745271.1, WP_014748352.1, WP_014748429.1, WP_014744533.1, WP_014748558.1, WP_014748559.1, mgtE, WP_014746654.1, WP_014744341.1, WP_014747023.1, WP_014753104.1, WP_014753105.1, WP_014753106.1, WP_014753107.1, WP_014748024.1, WP_014744388.1, WP_014746468.1, WP_014743806.1, WP_014743807.1, WP_014743808.1, WP_014743809.1, WP_014746049.1, WP_014746050.1, WP_014746051.1, WP_086015169.1, WP_014747325.1, WP_014747327.1, ytfQ, WP_086015177.1, WP_014744782.1, WP_014747287.1, WP_014752793.1, WP_081598827.1, WP_014745078.1, WP_014745079.1, WP_014745080.1, WP_014746359.1, WP_014744224.1, WP_014744960.1, WP_014744665.1, WP_014744807.1, WP_014744809.1, WP_014747336.1, WP_014747337.1, WP_014747338.1, WP_014745541.1, K6J18_RS07925, WP_014745543.1, WP_014753254.1